Organism: Daucus carota
Source: MapMan bin assignment (PLAZA 5.0)

Genes assigned to this bin (10):
DCAR_002744, DCAR_002745, DCAR_005848, DCAR_012465, DCAR_018410, DCAR_023653, DCAR_024579, DCAR_026736, DCAR_027150, DCAR_030162

MapMan bin: Phytohormone action > cytokinin > biosynthesis > adenylate isopentenyltransferase
Identifier: 11.4.1.1
Parent bin: Phytohormone action > cytokinin > biosynthesis
